Dimethylallyl diphosphate biosynthesis in Trichomalopsis sarcophagae

Class: Isoprenoid biosynthesis. Proteins placed by automatic annotation (unreviewed entries).

Sub-pathway: dimethylallyl diphosphate from isopentenyl diphosphate
Step 1 of 1: isopentenyl-diphosphate Delta-isomerase (EC 5.3.3.2). Genes: TSAR_013549 (A0A232FJ25)
  isopentenyl diphosphate = dimethylallyl diphosphate [RHEA:23284]
